Organism: Pedobacter lusitanus. Proteins placed by automatic annotation (unreviewed entries).

Sub-pathway: sn-glycerol 3-phosphate from glycerol
Step 1 of 1: glycerol kinase (EC 2.7.1.30). Genes: glpK (TH53_14355, A0A0D0F4I5)
  glycerol + ATP = sn-glycerol 3-phosphate + ADP + H(+) [RHEA:21644]

Pathway: glycerol degradation via glycerol kinase pathway (polyol metabolism) in Pedobacter lusitanus.
